Lanosterol biosynthesis in Liparis tanakae

Class: Terpene metabolism. Proteins placed by automatic annotation (unreviewed entries).

Sub-pathway: lanosterol from farnesyl diphosphate
Step 1 of 3: squalene synthase (EC 2.5.1.21). Genes: FDFT1 (EYF80_007207, A0A4Z2IXG7)
  2 (2E,6E)-farnesyl diphosphate + NADPH + H(+) = squalene + 2 diphosphate + NADP(+) [RHEA:32295]
  2 (2E,6E)-farnesyl diphosphate + NADH + H(+) = squalene + 2 diphosphate + NAD(+) [RHEA:32299]
  2 (2E,6E)-farnesyl diphosphate = presqualene diphosphate + diphosphate [RHEA:22672]
  presqualene diphosphate + NADPH + H(+) = squalene + diphosphate + NADP(+) [RHEA:22232]
  presqualene diphosphate + NADH + H(+) = squalene + diphosphate + NAD(+) [RHEA:22228]
Step 2 of 3: squalene monooxygenase (EC 1.14.14.17). Genes: SQLE (EYF80_016842, A0A4Z2I6R5)
  squalene + reduced [NADPH--hemoprotein reductase] + O2 = (S)-2,3-epoxysqualene + oxidized [NADPH--hemoprotein reductase] + H2O + H(+) [RHEA:25282]
